Organism: Miscanthus sinensis
Source: MapMan bin assignment (PLAZA 5.0)

Genes assigned to this bin (6):
Misin07G403700, Misin08G199200, Misin11G133600, Misin12G140600, Misin14G140000, Misin15G158700

MapMan bin: Nucleotide metabolism > purines > salvage pathway > adenine phosphoribosyltransferase
Identifier: 6.1.3.1
Parent bin: Nucleotide metabolism > purines > salvage pathway
